A KEGG organism pathway
Organism: Cavia porcellus (domestic guinea pig) (Eukaryotes > Animals > Mammals > Rodents)
The steps and any description are KEGG's general ones. This genome's genes are matched to them by orthology.

## Genes
  Skp1 (100135616): S-phase kinase-associated protein 1 [K03094]
  Csnk2b (100721543): casein kinase II subunit beta [K03115]
  Max (100718960): protein max isoform X5 [K04453]
  Crebbp (100716770): CREB-binding protein [K04498; EC 2.3.1.48]
  100734820: histone acetyltransferase p300 [K04498; EC 2.3.1.48]
  Tfdp1 (100725779): transcription factor Dp-1 isoform X1 [K04683]
  Hdac2 (100715675): histone deacetylase 2 [K06067; EC 3.5.1.98]
  Hdac1 (100728529): histone deacetylase 1 [K06067; EC 3.5.1.98]
  100719789: ubiquitin-conjugating enzyme E2 D2-like [K06689; EC 2.3.2.23]
  100720620: ubiquitin-conjugating enzyme E2 D2-like [K06689; EC 2.3.2.23]
  Ube2d4 (100729437): ubiquitin-conjugating enzyme E2 D4 isoform X1 [K06689; EC 2.3.2.23]
  Ube2d3 (100730907): ubiquitin-conjugating enzyme E2 D3 [K06689; EC 2.3.2.23]
  Ube2d2 (100732779): ubiquitin-conjugating enzyme E2 D2 [K06689; EC 2.3.2.23]
  Ube2d1 (100734273): ubiquitin-conjugating enzyme E2 D1 [K06689; EC 2.3.2.23]
  Bap1 (100731081): ubiquitin carboxyl-terminal hydrolase BAP1 isoform X1 [K08588; EC 3.4.19.12]
  Yy1 (100730873): transcriptional repressor protein YY1 [K09201]
  Yy2 (106026911): transcription factor YY2 [K09201]
  E2f6 (100713523): transcription factor E2F6 [K09390]
  Foxk2 (100718290): forkhead box protein K2 [K09404]
  Foxk1 (100724016): forkhead box protein K1 [K09404]
  Ogt (100728617): UDP-N-acetylglucosamine--peptide N-acetylglucosaminyltransferase 110 kDa subunit isoform X2 [K09667; EC 2.4.1.255]
  Kdm2b (100726076): lysine-specific demethylase 2B isoform X4 [K10276; EC 1.14.11.27]
  Kdm2a (100732285): lysine-specific demethylase 2A isoform X1 [K10276; EC 1.14.11.27]
  Rnf2 (100717673): E3 ubiquitin-protein ligase RING2 [K10695; EC 2.3.2.27]
  Ring1 (100732401): E3 ubiquitin-protein ligase RING1 isoform X2 [K10695; EC 2.3.2.27]
  Rbbp4 (100725928): histone-binding protein RBBP4 [K10752]
  Ezh2 (100713765): histone-lysine N-methyltransferase EZH2 isoform X1 [K11430; EC 2.1.1.356]
  Cbx4 (100732734): E3 SUMO-protein ligase CBX4 [K11452; EC 2.3.2.-]
  Cbx6 (100731015): chromobox protein 6 [K11453]
  Cbx7 (100735098): chromobox protein 7 [K11454]
  Cbx8 (100727473): chromobox protein 8 [K11455]
  Phc1 (100728333): polyhomeotic-like protein 1 [K11456]
  Phc2 (100732113): polyhomeotic-like protein 2 [K11457]
  Phc3 (100731706): polyhomeotic-like protein 3 [K11458]
  Bmi1 (100722133): polycomb group RING finger protein 4 [K11459]
  Pcgf2 (100719492): polycomb group RING finger protein 2 [K11460]
  Scmh1 (100716583): polycomb protein SCMH1 [K11461]
  Eed (100728793): polycomb protein EED [K11462]
  Suz12 (100720614): polycomb protein SUZ12 [K11463]
  Scml1 (101787072): sex comb on midleg-like protein 1 [K11464]
  Scml2 (100718755): sex comb on midleg-like protein 2 [K11465]
  Phf1 (100729738): PHD finger protein 1 isoform X1 [K11467]
  Yaf2 (100730847): YY1-associated factor 2 [K11468]
  Rybp (100729557): RING1 and YY1-binding protein [K11469]
  Pcgf6 (100722563): polycomb group RING finger protein 6 [K11470]
  Asxl2 (100719241): additional sex combs-like protein [K11471]
  Asxl1 (100732603): additional sex combs-like protein [K11471]
  Asxl3 (100733150): additional sex combs-like protein [K11471]
  Jarid2 (100728421): protein Jumonji [K11478]
  Aurkb (100727564): aurora kinase B isoform X1 [K11479; EC 2.7.11.1]
  Mtf2 (100723500): LOW QUALITY PROTEIN: metal-response element-binding transcription factor 2 [K11485]
  Phf19 (100723413): PHD finger protein 19 isoform X1 [K11486]
  Pcgf1 (100735183): polycomb group RING finger protein 1 [K11487]
  Pcgf3 (100721042): polycomb group RING finger protein 3 [K11488]
  Pcgf5 (100733364): polycomb group RING finger protein 5 [K11489]
  Cbx3 (100714020): chromobox protein 3 [K11586]
  100715243: chromobox protein 3 [K11586]
  Rbbp7 (100716690): histone-binding protein RBBP7 [K11659]
  Dcaf7 (100715499): DDB1- and CUL4-associated factor 7 [K11805]
  Usp7 (100726431): ubiquitin carboxyl-terminal hydrolase 7 isoform X1 [K11838; EC 3.4.19.12]
  Usp45 (100713634): ubiquitin carboxyl-terminal hydrolase 45 [K11844; EC 3.4.19.12]
  Usp16 (100713735): ubiquitin carboxyl-terminal hydrolase 16 [K11844; EC 3.4.19.12]
  Tex10 (100718403): pre-rRNA-processing protein IPI1 [K14827]
  Wdr5b (100718368): COMPASS component SWD3 [K14963]
  Wdr5 (100719056): COMPASS component SWD3 [K14963]
  106028415: COMPASS component SWD3 [K14963]
  Hcfc1 (100735420): LOW QUALITY PROTEIN: host cell factor 1 [K14966]
  Ezh1 (100720693): histone-lysine N-methyltransferase EZH1 [K17451; EC 2.1.1.356]
  Aebp2 (100717190): LOW QUALITY PROTEIN: zinc finger protein AEBP2 [K17452]
  Auts2 (100735074): autism susceptibility gene 2 protein [K23214]
  Bcor (100733125): bcl-6 corepressor [K23215]
  Mbd5 (100731243): methyl-CpG-binding domain protein 5 [K23219]
  Mga (100720731): MAX gene-associated protein [K23399]
  Bcorl1 (100735147): LOW QUALITY PROTEIN: BCL-6 corepressor-like protein 1 [K26199]
  Fbrs (100730960): fibrosin-1 [K26253]
  Epop (100725456): elongin BC and Polycomb repressive complex 2-associated protein [K26259]
  Sfmbt2 (100726030): scm-like with four MBT domains protein [K26269]
  Sfmbt1 (100726907): scm-like with four MBT domains protein [K26269]
  Mbd6 (100721637): methyl-CpG-binding domain protein 6 [K26585]

The pathway described above: Polycomb repressive complex - Cavia porcellus (domestic guinea pig)
KEGG pathway cpoc03083
Class: Genetic Information Processing > Chromosome
